One subsystem of EMBL GEMs Streptosporangium amethystogenes NRRL B 2639, a genome-scale metabolic model of Streptosporangium amethystogenes NRRL B 2639: 92 reactions and 19 genes.
The model file names no subsystems; reactions are grouped by the subsystem or pathway that their identifiers have in BiGG, VMH, KEGG or MetaCyc, so a group may be only a fragment of its pathway.

reaction | equation | compartment | EC | gene rule | PMID
Acyl-(acyl carrier protein):phosphate acyltransferase (C12:0) | Dodecanoyl-ACP (n-C12:0ACP) + H+ + Phosphate -> Acyl carrier protein + Dodecanoly-phosphate (n-C12:0) | cytosol | - | WP_084196006.1 | -
Acyl-phosphate:glycerol-3-phosphate acyltransferase (C12:0) | Dodecanoly-phosphate (n-C12:0) + Glycerol 3-phosphate -> 1-dodecanoyl-sn-glycerol 3-phosphate + H+ + Phosphate | cytosol | - | WP_030923707.1 | -
1-tetradecanoyl-sn-glycerol 3-phosphate O-acyltransferase (n-C12:0) | 1-dodecanoyl-sn-glycerol 3-phosphate + Dodecanoyl-ACP (n-C12:0ACP) -> Acyl carrier protein + 1,2-didodecanoyl-sn-glycerol 3-phosphate | cytosol | 2.3.1.51 | WP_030916802.1 | -
CDP-diacylglycerol synthetase (n-C12:0) | CTP + H+ + 1,2-didodecanoyl-sn-glycerol 3-phosphate -> CDP-1,2-didodecanoylglycerol + Diphosphate | cytosol | 2.7.7.41 | WP_030904198.1 | -
CDP-Diacylglycerol pyrophostatase (n-C12:0) | CDP-1,2-didodecanoylglycerol + H2O -> CMP + 2 H+ + 1,2-didodecanoyl-sn-glycerol 3-phosphate | cytosol | 3.6.1.26 | - | -
Acylphosphatase (C12:0) | Dodecanoly-phosphate (n-C12:0) + H2O -> Dodecanoate (n-C12:0) + 2 H+ + Phosphate | cytosol | - | WP_030913560.1 | -
2-acyl-glycerophospho-ethanolamine acyltransferase (n-C12:0) | 2-Acyl-sn-glycero-3-phosphoethanolamine (n-C12:0) + ATP + Dodecanoate (n-C12:0) -> AMP + Phosphatidylethanolamine (didodecanoyl, n-C12:0) + Diphosphate | cytosol | - | WP_030917184.1 | -
2-acyl-glycerophospho-glycerol acyltransferase (n-C12:0) | 2-Acyl-sn-glycero-3-phosphoglycerol (n-C12:0) + ATP + Dodecanoate (n-C12:0) -> AMP + Phosphatidylglycerol (didodecanoyl, n-C12:0) + Diphosphate | cytosol | - | WP_030917184.1 | -
Acyl-(acyl carrier protein):phosphate acyltransferase (C14:0) | H+ + Myristoyl-ACP (n-C14:0ACP) + Phosphate -> Acyl carrier protein + Tetradecanoyl-phosphate (n-C14:0) | cytosol | - | WP_084196006.1 | -
Acyl-phosphate:glycerol-3-phosphate acyltransferase (C14:0) | Glycerol 3-phosphate + Tetradecanoyl-phosphate (n-C14:0) -> 1-tetradecanoyl-sn-glycerol 3-phosphate + H+ + Phosphate | cytosol | - | WP_030923707.1 | -
1-tetradecanoyl-sn-glycerol 3-phosphate O-acyltransferase (n-C14:0) | 1-tetradecanoyl-sn-glycerol 3-phosphate + Myristoyl-ACP (n-C14:0ACP) -> Acyl carrier protein + 1,2-ditetradecanoyl-sn-glycerol 3-phosphate | cytosol | 2.3.1.51 | WP_030916802.1 | -
CDP-diacylglycerol synthetase (n-C14:0) | CTP + H+ + 1,2-ditetradecanoyl-sn-glycerol 3-phosphate -> CDP-1,2-ditetradecanoylglycerol + Diphosphate | cytosol | 2.7.7.41 | WP_030904198.1 | -
CDP-Diacylglycerol pyrophostatase (n-C14:0) | CDP-1,2-ditetradecanoylglycerol + H2O -> CMP + 2 H+ + 1,2-ditetradecanoyl-sn-glycerol 3-phosphate | cytosol | 3.6.1.26 | - | -
Acylphosphatase (C14:0) | H2O + Tetradecanoyl-phosphate (n-C14:0) -> 2 H+ + Phosphate + Tetradecanoate (n-C14:0) | cytosol | - | WP_030913560.1 | -
2-acyl-glycerophospho-ethanolamine acyltransferase (n-C14:0) | 2-Acyl-sn-glycero-3-phosphoethanolamine (n-C14:0) + ATP + Tetradecanoate (n-C14:0) -> AMP + Phosphatidylethanolamine (ditetradecanoyl, n-C14:0) + Diphosphate | cytosol | - | WP_030917184.1 | -
2-acyl-glycerophospho-glycerol acyltransferase (n-C14:0) | 2-Acyl-sn-glycero-3-phosphoglycerol (n-C14:0) + ATP + Tetradecanoate (n-C14:0) -> AMP + Phosphatidylglycerol (ditetradecanoyl, n-C14:0) + Diphosphate | cytosol | - | WP_030917184.1 | -
Acyl-(acyl carrier protein):phosphate acyltransferase (C14:1) | H+ + Phosphate + Cis-tetradec-7-enoyl-[acyl-carrier protein] (n-C14:1) -> Acyl carrier protein + Tetradecanoyl-phosphate (n-C14:1) | cytosol | - | WP_084196006.1 | -
Acyl-phosphate:glycerol-3-phosphate acyltransferase (C14:1) | Glycerol 3-phosphate + Tetradecanoyl-phosphate (n-C14:1) -> 1-tetradec-7-enoyl-sn-glycerol 3-phosphate + H+ + Phosphate | cytosol | - | WP_030923707.1 | -
1-tetradec-7-enoyl-sn-glycerol 3-phosphate O-acyltransferase (n-C14:1) | 1-tetradec-7-enoyl-sn-glycerol 3-phosphate + Cis-tetradec-7-enoyl-[acyl-carrier protein] (n-C14:1) -> Acyl carrier protein + 1,2-ditetradec-7-enoyl-sn-glycerol 3-phosphate | cytosol | 2.3.1.51 | WP_030916802.1 | -
Acylphosphatase (C14:1) | H2O + Tetradecanoyl-phosphate (n-C14:1) -> 2 H+ + Phosphate + Tetradecenoate (n-C14:1) | cytosol | - | WP_030913560.1 | -
2-acyl-glycerophospho-ethanolamine acyltransferase (n-C14:1) | 2-Acyl-sn-glycero-3-phosphoethanolamine (n-C14:1) + ATP + Tetradecenoate (n-C14:1) -> AMP + Phosphatidylethanolamine (ditetradec-7-enoyl, n-C14:1) + Diphosphate | cytosol | - | WP_030917184.1 | -
2-acyl-glycerophospho-glycerol acyltransferase (n-C14:1) | 2-Acyl-sn-glycero-3-phosphoglycerol (n-C14:1) + ATP + Tetradecenoate (n-C14:1) -> AMP + Phosphatidylglycerol (ditetradec-7-enoyl, n-C14:1) + Diphosphate | cytosol | - | WP_030917184.1 | -
Acyl-(acyl carrier protein):phosphate acyltransferase (C16:0) | H+ + Palmitoyl-ACP (n-C16:0ACP) + Phosphate -> Acyl carrier protein + Hexadecanoyl-phosphate (n-C16:0) | cytosol | - | WP_084196006.1 | -
Acyl-phosphate:glycerol-3-phosphate acyltransferase (C16:0) | Glycerol 3-phosphate + Hexadecanoyl-phosphate (n-C16:0) -> 1-hexadecanoyl-sn-glycerol 3-phosphate + H+ + Phosphate | cytosol | - | WP_030923707.1 | -
1-hexadecanoyl-sn-glycerol 3-phosphate O-acyltransferase (n-C16:0) | 1-hexadecanoyl-sn-glycerol 3-phosphate + Palmitoyl-ACP (n-C16:0ACP) -> Acyl carrier protein + 1,2-dihexadecanoyl-sn-glycerol 3-phosphate | cytosol | 2.3.1.51 | WP_030910150.1 or WP_030916802.1 | -
CDP-diacylglycerol synthetase (n-C16:0) | CTP + H+ + 1,2-dihexadecanoyl-sn-glycerol 3-phosphate -> CDP-1,2-dihexadecanoylglycerol + Diphosphate | cytosol | 2.7.7.41 | WP_030904198.1 or WP_030906162.1 | -
Phosphatidylglycerol synthase (n-C16:0) | CDP-1,2-dihexadecanoylglycerol + Glycerol 3-phosphate -> CMP + H+ + Phosphatidylglycerophosphate (dihexadecanoyl, n-C16:0) | cytosol | 2.7.8.5 | WP_030904162.1 or WP_030915014.1 | -
Phosphatidylserine syntase (n-C16:0) | CDP-1,2-dihexadecanoylglycerol + L-Serine -> CMP + H+ + Phosphatidylserine (dihexadecanoyl, n-C16:0) | cytosol | 2.7.8.8 | - | -
Phosphatidylserine decarboxylase (n-C16:0) | H+ + Phosphatidylserine (dihexadecanoyl, n-C16:0) -> CO2 + Phosphatidylethanolamine (dihexadecanoyl, n-C16:0) | cytosol | 4.1.1.65 | - | -
Acylphosphatase (C16:0) | H2O + Hexadecanoyl-phosphate (n-C16:0) -> 2 H+ + Hexadecanoate (n-C16:0) + Phosphate | cytosol | - | WP_030913560.1 | -
2-acyl-glycerophospho-ethanolamine acyltransferase (n-C16:0) | 2-Acyl-sn-glycero-3-phosphoethanolamine (n-C16:0) + ATP + Hexadecanoate (n-C16:0) -> AMP + Phosphatidylethanolamine (dihexadecanoyl, n-C16:0) + Diphosphate | cytosol | 2.3.1.40 | WP_030917184.1 | -
2-acyl-glycerophospho-glycerol acyltransferase (n-C16:0) | 2-Acyl-sn-glycero-3-phosphoglycerol (n-C16:0) + ATP + Hexadecanoate (n-C16:0) -> AMP + Phosphatidylglycerol (dihexadecanoyl, n-C16:0) + Diphosphate | cytosol | - | WP_030917184.1 | -
Acyl-(acyl carrier protein):phosphate acyltransferase (C16:1) | H+ + Cis-hexadec-9-enoyl-[acyl-carrier protein] (n-C16:1) + Phosphate -> Acyl carrier protein + Hexadecanoyl-phosphate (n-C16:1) | cytosol | - | WP_084196006.1 | -
Acyl-phosphate:glycerol-3-phosphate acyltransferase (C16:1) | Glycerol 3-phosphate + Hexadecanoyl-phosphate (n-C16:1) -> 1-hexadec-9-enoyl-sn-glycerol 3-phosphate + H+ + Phosphate | cytosol | - | WP_030923707.1 | -
1-hexadec-7-enoyl-sn-glycerol 3-phosphate O-acyltransferase (n-C16:1) | 1-hexadec-9-enoyl-sn-glycerol 3-phosphate + Cis-hexadec-9-enoyl-[acyl-carrier protein] (n-C16:1) -> Acyl carrier protein + 1,2-dihexadec-9-enoyl-sn-glycerol 3-phosphate | cytosol | 2.3.1.51 | WP_030916802.1 | -
CDP-diacylglycerol synthetase (n-C16:1) | CTP + H+ + 1,2-dihexadec-9-enoyl-sn-glycerol 3-phosphate -> CDP-1,2-dihexadec-9-enoylglycerol + Diphosphate | cytosol | 2.7.7.41 | WP_030904198.1 | -
CDP-Diacylglycerol pyrophostatase (n-C16:1) | CDP-1,2-dihexadec-9-enoylglycerol + H2O -> CMP + 2 H+ + 1,2-dihexadec-9-enoyl-sn-glycerol 3-phosphate | cytosol | 3.6.1.26 | - | -
Acylphosphatase (C16:1) | H2O + Hexadecanoyl-phosphate (n-C16:1) -> 2 H+ + Hexadecenoate (n-C16:1) + Phosphate | cytosol | - | WP_030913560.1 | -
2-acyl-glycerophospho-ethanolamine acyltransferase (n-C16:1) | 2-Acyl-sn-glycero-3-phosphoethanolamine (n-C16:1) + ATP + Hexadecenoate (n-C16:1) -> AMP + Phosphatidylethanolamine (dihexadec-9enoyl, n-C16:1) + Diphosphate | cytosol | - | WP_030917184.1 | -
2-acyl-glycerophospho-glycerol acyltransferase (n-C16:1) | 2-Acyl-sn-glycero-3-phosphoglycerol (n-C16:1) + ATP + Hexadecenoate (n-C16:1) -> AMP + Phosphatidylglycerol (dihexadec-9-enoyl, n-C16:1) + Diphosphate | cytosol | - | WP_030917184.1 | -
Acyl-(acyl carrier protein):phosphate acyltransferase (C18:0) | H+ + Octadecanoyl-ACP (n-C18:0ACP) + Phosphate -> Acyl carrier protein + Octadecanoyl-phosphate (n-C18:0) | cytosol | - | WP_084196006.1 | -
Acyl-phosphate:glycerol-3-phosphate acyltransferase (C18:0) | Glycerol 3-phosphate + Octadecanoyl-phosphate (n-C18:0) -> 1-octadecanoyl-sn-glycerol 3-phosphate + H+ + Phosphate | cytosol | - | WP_030923707.1 | -
1-octadecanoyl-sn-glycerol 3-phosphate O-acyltransferase (n-C18:0) | 1-octadecanoyl-sn-glycerol 3-phosphate + Octadecanoyl-ACP (n-C18:0ACP) -> Acyl carrier protein + 1,2-dioctadecanoyl-sn-glycerol 3-phosphate | cytosol | 2.3.1.51 | WP_030916802.1 | -
CDP-diacylglycerol synthetase (n-C18:0) | CTP + H+ + 1,2-dioctadecanoyl-sn-glycerol 3-phosphate -> CDP-1,2-dioctadecanoylglycerol + Diphosphate | cytosol | 2.7.7.41 | WP_030904198.1 | -
Phosphatidylserine syntase (n-C18:0) | CDP-1,2-dioctadecanoylglycerol + L-Serine -> CMP + H+ + Phosphatidylserine (dioctadecanoyl, n-C18:0) | cytosol | 2.7.8.8 | - | -
Phosphatidylserine decarboxylase (n-C18:0) | H+ + Phosphatidylserine (dioctadecanoyl, n-C18:0) -> CO2 + Phosphatidylethanolamine (dioctadecanoyl, n-C18:0) | cytosol | 4.1.1.65 | - | -
Acylphosphatase (C18:0) | H2O + Octadecanoyl-phosphate (n-C18:0) -> 2 H+ + Octadecanoate (n-C18:0) + Phosphate | cytosol | - | WP_030913560.1 | -
2-acyl-glycerophospho-glycerol acyltransferase (n-C18:0) | 2-Acyl-sn-glycero-3-phosphoglycerol (n-C18:0) + ATP + Octadecanoate (n-C18:0) -> AMP + Phosphatidylglycerol (dioctadecanoyl, n-C18:0) + Diphosphate | cytosol | - | WP_030917184.1 | -
Acyl-(acyl carrier protein):phosphate acyltransferase (C18:1) | H+ + Cis-octadec-11-enoyl-[acyl-carrier protein] (n-C18:1) + Phosphate -> Acyl carrier protein + Octadecanoyl-phosphate (n-C18:1) | cytosol | - | WP_084196006.1 | -
Acyl-phosphate:glycerol-3-phosphate acyltransferase (C18:1) | Glycerol 3-phosphate + Octadecanoyl-phosphate (n-C18:1) -> 1-octadec-11-enoyl-sn-glycerol 3-phosphate + H+ + Phosphate | cytosol | - | WP_030923707.1 | -
1-octadec-7-enoyl-sn-glycerol 3-phosphate O-acyltransferase (n-C18:1) | 1-octadec-11-enoyl-sn-glycerol 3-phosphate + Cis-octadec-11-enoyl-[acyl-carrier protein] (n-C18:1) -> Acyl carrier protein + 1,2-dioctadec-11-enoyl-sn-glycerol 3-phosphate | cytosol | 2.3.1.51 | WP_030916802.1 | -
CDP-diacylglycerol synthetase (n-C18:1) | CTP + H+ + 1,2-dioctadec-11-enoyl-sn-glycerol 3-phosphate -> CDP-1,2-dioctadec-11-enoylglycerol + Diphosphate | cytosol | 2.7.7.41 | WP_030904198.1 | -
CDP-Diacylglycerol pyrophostatase (n-C18:1) | CDP-1,2-dioctadec-11-enoylglycerol + H2O -> CMP + 2 H+ + 1,2-dioctadec-11-enoyl-sn-glycerol 3-phosphate | cytosol | 3.6.1.26 | - | -
Acylphosphatase (C18:1) | H2O + Octadecanoyl-phosphate (n-C18:1) -> 2 H+ + Octadecenoate (n-C18:1) + Phosphate | cytosol | - | WP_030913560.1 | -
2-acyl-glycerophospho-ethanolamine acyltransferase (n-C18:1) | 2-Acyl-sn-glycero-3-phosphoethanolamine (n-C18:1) + ATP + Octadecenoate (n-C18:1) -> AMP + Phosphatidylethanolamine (dioctadec-11-enoyl, n-C18:1) + Diphosphate | cytosol | - | WP_030917184.1 | -
2-acyl-glycerophospho-glycerol acyltransferase (n-C18:1) | 2-Acyl-sn-glycero-3-phosphoglycerol (n-C18:1) + ATP + Octadecenoate (n-C18:1) -> AMP + Phosphatidylglycerol (dioctadec-11-enoyl, n-C18:1) + Diphosphate | cytosol | - | WP_030917184.1 | -
Diacylglycerol kinase (n-C16:0) | 1,2-Diacyl-sn-glycerol (dihexadecanoyl, n-C16:0) + ATP -> ADP + H+ + 1,2-dihexadecanoyl-sn-glycerol 3-phosphate | cytosol | 2.7.1.107 | WP_030906427.1 | -
Glycerophosphodiester phosphodiesterase (Glycerophosphoglycerol) | Glycerophosphoglycerol + H2O -> Glycerol + Glycerol 3-phosphate + H+ | cytosol | 3.1.4.46 | WP_030916139.1 | -
Glycerol-3-phosphate dehydrogenase (NAD) | Glycerol 3-phosphate + NAD+ <-> Dihydroxyacetone phosphate + H+ + NADH | cytosol | 1.1.1.94 | WP_030912746.1 or WP_030913150.1 or WP_030913595.1 or WP_030914595.1 | -
Lysophospholipase L2 (2-acylglycerophosphotidate, n-C14:1) | 2-tetradec-7-enoyl-sn-glycerol 3-phosphate + H2O -> Glycerol 3-phosphate + 2 H+ + Tetradecenoate (n-C14:1) | cytosol | 3.1.1.5 | - | -
Lysophospholipase L2 (2-acylglycerophosphotidate, n-C16:1) | 2-hexadec-9-enoyl-sn-glycerol 3-phosphate + H2O -> Glycerol 3-phosphate + 2 H+ + Hexadecenoate (n-C16:1) | cytosol | - | - | -
Lysophospholipase L2 (2-acylglycerophosphoethanolamine, n-C16:0) | 2-Acyl-sn-glycero-3-phosphoethanolamine (n-C16:0) + H2O -> Sn-Glycero-3-phosphoethanolamine + H+ + Hexadecanoate (n-C16:0) | cytosol | 3.1.1.5 | WP_051753297.1 | -
Glycerophosphodiester phosphodiesterase (Glycerophosphoethanolamine) | Sn-Glycero-3-phosphoethanolamine + H2O -> Ethanolamine + Glycerol 3-phosphate + H+ | cytosol | 3.1.4.46 | WP_030904465.1 or WP_030912998.1 or WP_030916139.1 | -
Lysophospholipase L2 (2-acylglycerophosphoethanolamine, n-C18:0) | 2-Acyl-sn-glycero-3-phosphoethanolamine (n-C18:0) + H2O -> Sn-Glycero-3-phosphoethanolamine + H+ + Octadecanoate (n-C18:0) | cytosol | 3.1.1.5 | WP_051753297.1 | -
Phosphatidate phosphatase (periplasmic, n-C16:0) | H2O + 1,2-dihexadecanoyl-sn-glycerol 3-phosphate -> 1,2-Diacyl-sn-glycerol (dihexadecanoyl, n-C16:0) + Phosphate | periplasm | 3.1.3.4 | - | -
Phosphatidylglycerol phosphate phosphatase (periplasm, n-C16:0) | H2O + Phosphatidylglycerophosphate (dihexadecanoyl, n-C16:0) -> Phosphatidylglycerol (dihexadecanoyl, n-C16:0) + Phosphate | periplasm | 3.1.3.27 | - | -
Phospholipase A1 (phosphatidylglycerol, n-C16:0) (periplasm) | H2O + Phosphatidylglycerol (dihexadecanoyl, n-C16:0) -> 2-Acyl-sn-glycero-3-phosphoglycerol (n-C16:0) + H+ + Hexadecanoate (n-C16:0) | periplasm | - | - | -
Phospholipase A2 (phosphatidylglycerol, n-C16:0) (periplasm) | H2O + Phosphatidylglycerol (dihexadecanoyl, n-C16:0) -> 1-Acyl-sn-glycero-3-phosphoglycerol (n-C16:0) + H+ + Hexadecanoate (n-C16:0) | periplasm | - | - | -
Lysophospholipase L1 (2-acylglycerophosphoglycerol, n-C16:0) (periplasm) | 1-Acyl-sn-glycero-3-phosphoglycerol (n-C16:0) + H2O -> Glycerophosphoglycerol + H+ + Hexadecanoate (n-C16:0) | periplasm | - | - | -
Phospholipase A1 (phosphatidate, n-C14:1) (periplasm) | H2O + 1,2-ditetradec-7-enoyl-sn-glycerol 3-phosphate -> 2-tetradec-7-enoyl-sn-glycerol 3-phosphate + Tetradecenoate (n-C14:1) | periplasm | 3.1.1.32 | - | -
Phospholipase A1 (phosphatidate, n-C16:1) (periplasm) | H2O + 1,2-dihexadec-9-enoyl-sn-glycerol 3-phosphate -> 2-hexadec-9-enoyl-sn-glycerol 3-phosphate + Hexadecenoate (n-C16:1) | periplasm | - | - | -
Phospholipase A1 (phosphatidylethanolamine, n-C12:0) (periplasm) | H2O + Phosphatidylethanolamine (didodecanoyl, n-C12:0) -> 2-Acyl-sn-glycero-3-phosphoethanolamine (n-C12:0) + Dodecanoate (n-C12:0) + H+ | periplasm | - | - | -
Phospholipase A1 (phosphatidylethanolamine, n-C14:0) (periplasm) | H2O + Phosphatidylethanolamine (ditetradecanoyl, n-C14:0) -> 2-Acyl-sn-glycero-3-phosphoethanolamine (n-C14:0) + H+ + Tetradecanoate (n-C14:0) | periplasm | - | - | -
Phospholipase A1 (phosphatidylethanolamine, n-C14:1) (periplasm) | H2O + Phosphatidylethanolamine (ditetradec-7-enoyl, n-C14:1) -> 2-Acyl-sn-glycero-3-phosphoethanolamine (n-C14:1) + H+ + Tetradecenoate (n-C14:1) | periplasm | - | - | -
Phospholipase A1 (phosphatidylethanolamine, n-C16:0) (periplasm) | H2O + Phosphatidylethanolamine (dihexadecanoyl, n-C16:0) -> 2-Acyl-sn-glycero-3-phosphoethanolamine (n-C16:0) + H+ + Hexadecanoate (n-C16:0) | periplasm | 3.1.1.32 | - | -
Phospholipase A1 (phosphatidylethanolamine, n-C16:1) (periplasm) | H2O + Phosphatidylethanolamine (dihexadec-9enoyl, n-C16:1) -> 2-Acyl-sn-glycero-3-phosphoethanolamine (n-C16:1) + H+ + Hexadecenoate (n-C16:1) | periplasm | - | - | -
Phospholipase A1 (phosphatidylethanolamine, n-C18:0) (periplasm) | H2O + Phosphatidylethanolamine (dioctadecanoyl, n-C18:0) -> 2-Acyl-sn-glycero-3-phosphoethanolamine (n-C18:0) + H+ + Octadecanoate (n-C18:0) | periplasm | 3.1.1.32 | - | -
Phospholipase A1 (phosphatidylethanolamine, n-C18:1) (periplasm) | H2O + Phosphatidylethanolamine (dioctadec-11-enoyl, n-C18:1) -> 2-Acyl-sn-glycero-3-phosphoethanolamine (n-C18:1) + H+ + Octadecenoate (n-C18:1) | periplasm | - | - | -
Phospholipase A1 (phosphatidylglycerol, n-C12:0) (periplasm) | H2O + Phosphatidylglycerol (didodecanoyl, n-C12:0) -> 2-Acyl-sn-glycero-3-phosphoglycerol (n-C12:0) + Dodecanoate (n-C12:0) + H+ | periplasm | - | - | -
Phospholipase A1 (phosphatidylglycerol, n-C14:0) (periplasm) | H2O + Phosphatidylglycerol (ditetradecanoyl, n-C14:0) -> 2-Acyl-sn-glycero-3-phosphoglycerol (n-C14:0) + H+ + Tetradecanoate (n-C14:0) | periplasm | - | - | -
Phospholipase A1 (phosphatidylglycerol, n-C14:1) (periplasm) | H2O + Phosphatidylglycerol (ditetradec-7-enoyl, n-C14:1) -> 2-Acyl-sn-glycero-3-phosphoglycerol (n-C14:1) + H+ + Tetradecenoate (n-C14:1) | periplasm | - | - | -
Phospholipase A1 (phosphatidylglycerol, n-C16:1) (periplasm) | H2O + Phosphatidylglycerol (dihexadec-9-enoyl, n-C16:1) -> 2-Acyl-sn-glycero-3-phosphoglycerol (n-C16:1) + H+ + Hexadecenoate (n-C16:1) | periplasm | - | - | -
Phospholipase A1 (phosphatidylglycerol, n-C18:0) (periplasm) | H2O + Phosphatidylglycerol (dioctadecanoyl, n-C18:0) -> 2-Acyl-sn-glycero-3-phosphoglycerol (n-C18:0) + H+ + Octadecanoate (n-C18:0) | periplasm | - | - | -
Phospholipase A1 (phosphatidylglycerol, n-C18:1) (periplasm) | H2O + Phosphatidylglycerol (dioctadec-11-enoyl, n-C18:1) -> 2-Acyl-sn-glycero-3-phosphoglycerol (n-C18:1) + H+ + Octadecenoate (n-C18:1) | periplasm | - | - | -
Phospholipase A2 (phosphatidate, n-C12:0) (periplasm) | H2O + 1,2-didodecanoyl-sn-glycerol 3-phosphate -> 1-dodecanoyl-sn-glycerol 3-phosphate + Dodecanoate (n-C12:0) + H+ | periplasm | 3.1.1.4 | - | -
Lysophospholipase L1 (2-acylglycerophosphotidate, n-C12:0) (periplasm) | 1-dodecanoyl-sn-glycerol 3-phosphate + H2O -> Dodecanoate (n-C12:0) + Glycerol 3-phosphate + H+ | periplasm | 3.1.1.5 | - | -
Phospholipase A2 (phosphatidate, n-C14:0) (periplasm) | H2O + 1,2-ditetradecanoyl-sn-glycerol 3-phosphate -> 1-tetradecanoyl-sn-glycerol 3-phosphate + H+ + Tetradecanoate (n-C14:0) | periplasm | 3.1.1.4 | - | -
Lysophospholipase L1 (2-acylglycerophosphotidate, n-C14:0) (periplasm) | 1-tetradecanoyl-sn-glycerol 3-phosphate + H2O -> Glycerol 3-phosphate + H+ + Tetradecanoate (n-C14:0) | periplasm | 3.1.1.5 | - | -
Phospholipase A2 (phosphatidate, n-C18:0) (periplasm) | H2O + 1,2-dioctadecanoyl-sn-glycerol 3-phosphate -> 1-octadecanoyl-sn-glycerol 3-phosphate + H+ + Octadecanoate (n-C18:0) | periplasm | 3.1.1.4 | - | -
Lysophospholipase L1 (2-acylglycerophosphotidate, n-C18:0) (periplasm) | 1-octadecanoyl-sn-glycerol 3-phosphate + H2O -> Glycerol 3-phosphate + H+ + Octadecanoate (n-C18:0) | periplasm | 3.1.1.5 | - | -
Phospholipase A2 (phosphatidate, n-C18:1) (periplasm) | H2O + 1,2-dioctadec-11-enoyl-sn-glycerol 3-phosphate -> 1-octadec-11-enoyl-sn-glycerol 3-phosphate + H+ + Octadecenoate (n-C18:1) | periplasm | - | - | -
Lysophospholipase L1 (2-acylglycerophosphotidate, n-C18:1) (periplasm) | 1-octadec-11-enoyl-sn-glycerol 3-phosphate + H2O -> Glycerol 3-phosphate + H+ + Octadecenoate (n-C18:1) | periplasm | - | - | -

Genes: WP_030917184.1, WP_084196006.1, WP_030916802.1, WP_030910150.1, WP_030923707.1, WP_030913560.1, WP_030906427.1, WP_030904198.1, WP_030906162.1, WP_030912746.1, WP_030913150.1, WP_030913595.1, WP_030914595.1, WP_030904465.1, WP_030912998.1, WP_030916139.1, WP_051753297.1, WP_030904162.1, WP_030915014.1

Subsystem: Glycerophospholipid metabolism